A/V-type ATP synthase in Candidatus Jettenia caeni

Genome GCA_030583625.1 (Planctomycetota); 1 of 8 orthologous groups present.

- NtpH, Archaeal/vacuolar-type H+-ATPase subunit H (COG2811; EC 7.1.2.2): QY317_05260 (WKZ16716.1, 557 aa)
Not found in this genome: NtpA (COG1155), NtpB (COG1156), NtpI (COG1269), NtpE (COG1390), NtpD (COG1394), NtpF (COG1436), NtpC (COG1527)
